Glutamine biosynthesis in Limnobacter SAORIC-580

Genome GCF_013004065.1 (Betaproteobacteria); 6 of 6 orthologous groups present.

- GdhA, Glutamate dehydrogenase (COG0334; EC 1.4.1.2;EC 1.4.1.4): HKT17_RS02930 (WP_171097699.1, 449 aa)
  L-glutamate + NAD(+) + H2O = 2-oxoglutarate + NH4(+) + NADH + H(+); L-glutamate + NADP(+) + H2O = 2-oxoglutarate + NH4(+) + NADPH + H(+)
- GlnA, Glutamine synthetase (COG0174; EC 6.3.1.2): HKT17_RS06315 (WP_105028857.1, 470 aa)
  L-glutamate + NH4(+) + ATP = L-glutamine + ADP + phosphate + H(+)
- GltB1, Glutamate synthase domain 1 (COG0067; EC 1.4.1.13): HKT17_RS02050 (WP_171097437.1, 1575 aa)
  2 L-glutamate + NADP(+) = L-glutamine + 2-oxoglutarate + NADPH + H(+)
- GltB2, Glutamate synthase domain 2 (COG0069; EC 1.4.1.13): HKT17_RS02050 (WP_171097437.1, 1575 aa)
  2 L-glutamate + NADP(+) = L-glutamine + 2-oxoglutarate + NADPH + H(+)
- GltB3, Glutamate synthase domain 3 (COG0070; EC 1.4.1.13): HKT17_RS02050 (WP_171097437.1, 1575 aa)
  2 L-glutamate + NADP(+) = L-glutamine + 2-oxoglutarate + NADPH + H(+)
- GltD, NADPH-dependent glutamate synthase small chain (COG0493; EC 1.4.1.13): HKT17_RS02055 (WP_171097439.1, 495 aa), HKT17_RS07115 (WP_171098905.1, 678 aa), HKT17_RS10205 (WP_240965769.1, 679 aa)
  2 L-glutamate + NADP(+) = L-glutamine + 2-oxoglutarate + NADPH + H(+)
